# Acarbose and validamycin biosynthesis - Streptomyces sirii
KEGG pathway ssir00525
Organism: Streptomyces sirii (Prokaryotes > Bacteria > Actinomycetota > Streptomyces)
The steps and any description are KEGG's general ones. This genome's genes are matched to them by orthology.
Only part of this genome's gene assignments is listed here.
Class: Metabolism > Biosynthesis of other secondary metabolites

[Reactions]
* 5-epi-Valiolone 7-phosphate => 5-epi-Valiolol 7-phosphate. 5-epi-Valiolone 7-phosphate + NADH + H+ <=> 5-epi-Valiolol 7-phosphate + NAD+ (R11243, EC 1.1.1.-). Catalysed by 2-epi-valiolone-7-phosphate 1-reductase: WAB15_07100.
